Organism: Pimelobacter simplex VKM Ac-2033D, genome GCF_000785495.1 (Actinomycetota); 14 of 15 orthologous groups of one pathway present.

- NuoB, NADH:ubiquinone oxidoreductase 20 kD subunit (chain B) or related Fe-S oxidoreductase (COG0377; EC 7.1.1.2): KR76_RS03805 (WP_038676745.1, 185 aa)
  a ubiquinone + NADH + 5 H(+)(in) = a ubiquinol + NAD(+) + 4 H(+)(out)
- NuoD, NADH:ubiquinone oxidoreductase 49 kD subunit (chain D) (COG0649; EC 7.1.1.2): KR76_RS03815 (WP_038676750.1, 445 aa)
  a ubiquinone + NADH + 5 H(+)(in) = a ubiquinol + NAD(+) + 4 H(+)(out)
- NuoK, NADH:ubiquinone oxidoreductase subunit 11 or 4L (chain K) (COG0713; EC 7.1.1.2): KR76_RS03850 (WP_028657221.1, 97 aa)
  a ubiquinone + NADH + 5 H(+)(in) = a ubiquinol + NAD(+) + 4 H(+)(out)
- NuoA, NADH:ubiquinone oxidoreductase subunit 3 (chain A) (COG0838; EC 7.1.1.2): KR76_RS03800 (WP_038676743.1, 118 aa)
  a ubiquinone + NADH + 5 H(+)(in) = a ubiquinol + NAD(+) + 4 H(+)(out)
- NuoJ, NADH:ubiquinone oxidoreductase subunit 6 (chain J) (COG0839; EC 7.1.1.2): KR76_RS03845 (WP_082003535.1, 266 aa)
  a ubiquinone + NADH + 5 H(+)(in) = a ubiquinol + NAD(+) + 4 H(+)(out)
- NuoC, NADH:ubiquinone oxidoreductase 27 kD subunit (chain C) (COG0852; EC 7.1.1.2): KR76_RS03810 (WP_038676748.1, 243 aa)
  a ubiquinone + NADH + 5 H(+)(in) = a ubiquinol + NAD(+) + 4 H(+)(out)
- NuoH, NADH:ubiquinone oxidoreductase subunit 1 (chain H) (COG1005; EC 7.1.1.2): KR76_RS03835 (WP_038676757.1, 430 aa)
  a ubiquinone + NADH + 5 H(+)(in) = a ubiquinol + NAD(+) + 4 H(+)(out)
- NuoN, NADH:ubiquinone oxidoreductase subunit 2 (chain N) (COG1007; EC 7.1.1.2): KR76_RS03865 (WP_038676762.1, 533 aa)
  a ubiquinone + NADH + 5 H(+)(in) = a ubiquinol + NAD(+) + 4 H(+)(out)
- NuoM, NADH:ubiquinone oxidoreductase subunit 4 (chain M) (COG1008; EC 7.1.1.2): KR76_RS03860 (WP_038676760.1, 510 aa)
  a ubiquinone + NADH + 5 H(+)(in) = a ubiquinol + NAD(+) + 4 H(+)(out)
- NuoL, Membrane H+-translocase/NADH:ubiquinone oxidoreductase subunit 5 (chain L)/Multisubunit Na+/H+ antiporter, MnhA subunit (COG1009; EC 7.1.1.2): KR76_RS03855 (WP_052139223.1, 631 aa)
  a ubiquinone + NADH + 5 H(+)(in) = a ubiquinol + NAD(+) + 4 H(+)(out)
- NuoG, NADH dehydrogenase/NADH:ubiquinone oxidoreductase 75 kD subunit (chain G) (COG1034; EC 7.1.1.2): KR76_RS03830 (WP_038676756.1, 804 aa)
  a ubiquinone + NADH + 5 H(+)(in) = a ubiquinol + NAD(+) + 4 H(+)(out)
- NuoI, Formate hydrogenlyase subunit 6/NADH:ubiquinone oxidoreductase 23 kD subunit (chain I) (COG1143; EC 7.1.1.2): KR76_RS03840 (WP_235319269.1, 164 aa)
  a ubiquinone + NADH + 5 H(+)(in) = a ubiquinol + NAD(+) + 4 H(+)(out)
- NuoF, NADH:ubiquinone oxidoreductase, NADH-binding 51 kD subunit (chain F) (COG1894; EC 7.1.1.2): KR76_RS03825 (WP_038676754.1, 436 aa)
  a ubiquinone + NADH + 5 H(+)(in) = a ubiquinol + NAD(+) + 4 H(+)(out)
- NuoE, NADH:ubiquinone oxidoreductase 24 kD subunit (chain E) (COG1905; EC 7.1.1.2): KR76_RS03820 (WP_038676752.1, 237 aa)
  a ubiquinone + NADH + 5 H(+)(in) = a ubiquinol + NAD(+) + 4 H(+)(out)
Not found in this genome: NDUFA12 (COG3761)

Pathway or system: NADH dehydrogenase.
